Pathway: Glutathione metabolism - Candidatus Odyssella acanthamoebae
KEGG pathway paca00480
Organism: Candidatus Odyssella acanthamoebae (Prokaryotes > Bacteria > Alphaproteobacteria > Odyssella)
Genes are placed on KEGG's reference pathway by orthology. The organism may not use every step.
Class: Metabolism > Metabolism of other amino acids

Reactions:
* Cys-Gly => Glycine + L-Cysteine. Cys-Gly + H2O <=> L-Cysteine + Glycine (R00899, EC 3.4.11.1). Catalysed by leucyl aminopeptidase: ID47_08155.
* RX + Glutathione => R-S-Glutathione. RX + Glutathione <=> Halide + R-S-Glutathione (R03522, EC 2.5.1.18). Catalysed by glutathione S-transferase: ID47_04200, ID47_09080.
* R-S-Cysteinylglycine => S-Substituted L-cysteine + Glycine. R-S-Cysteinylglycine + H2O <=> S-Substituted L-cysteine + Glycine (R04951, EC 3.4.11.1). Catalysed by leucyl aminopeptidase: ID47_08155.
* Glutathione => Glutathione disulfide. 2 Glutathione + ROOH <=> Glutathione disulfide + H2O + ROH (R12578, EC 1.11.1.27). Catalysed by glutaredoxin/glutathione-dependent peroxiredoxin: ID47_02715.
* NADP+ => NADPH. Isocitrate + NADP+ <=> 2-Oxoglutarate + CO2 + NADPH + H+ (R00267, EC 1.1.1.42). Catalysed by isocitrate dehydrogenase: ID47_06075.
